Organism: Thermococcus nautili. Proteins placed by automatic annotation (unreviewed entries).

Sub-pathway: D-glyceraldehyde 3-phosphate and acetaldehyde from 2-deoxy-alpha-D-ribose 1-phosphate
Step 2 of 2: deoxyribose-phosphate aldolase (EC 4.1.2.4). Genes: deoC (BD01_1866, W8NW02)
  2-deoxy-D-ribose 5-phosphate = D-glyceraldehyde 3-phosphate + acetaldehyde [RHEA:12821]

Pathway: 2-deoxy-D-ribose 1-phosphate degradation (carbohydrate degradation) in Thermococcus nautili.
